Ribosome 30S subunit in Panacibacter ginsenosidivorans Gsoil1550

Genome GCF_007971225.1 (Bacteroidota); 20 of 21 orthologous groups present.

- RpsA, Ribosomal protein S1 (COG0539): FRZ67_RS12225 (WP_147189839.1, 647 aa)
- RpsB, Ribosomal protein S2 (COG0052): FRZ67_RS15790 (WP_147190975.1, 309 aa)
- RpsC, Ribosomal protein S3 (COG0092): FRZ67_RS19745 (WP_147192303.1, 268 aa)
- RpsD, Ribosomal protein S4 or related protein (COG0522): FRZ67_RS07760 (WP_147189002.1, 201 aa)
- RpsE, Ribosomal protein S5 (COG0098): FRZ67_RS19800 (WP_147192314.1, 173 aa)
- RpsF, Ribosomal protein S6 (COG0360): FRZ67_RS16660 (WP_147191306.1, 118 aa)
- RpsG, Ribosomal protein S7 (COG0049): FRZ67_RS08715 (WP_147189180.1, 155 aa)
- RpsH, Ribosomal protein S8 (COG0096): FRZ67_RS19785 (WP_147192311.1, 132 aa)
- RpsI, Ribosomal protein S9 (COG0103): FRZ67_RS15795 (WP_147190976.1, 129 aa)
- RpsJ, Ribosomal protein S10 (COG0051): FRZ67_RS19710 (WP_147192296.1, 101 aa)
- RpsK, Ribosomal protein S11 (COG0100): FRZ67_RS07765 (WP_147189003.1, 136 aa)
- RpsL, Ribosomal protein S12 (COG0048): FRZ67_RS08710 (WP_147189179.1, 127 aa)
- RpsM, Ribosomal protein S13 (COG0099): FRZ67_RS07770 (WP_147189004.1, 126 aa)
- RpsN, Ribosomal protein S14 (COG0199): FRZ67_RS19780 (WP_147192310.1, 89 aa)
- RpsO, Ribosomal protein S15P/S13E (COG0184): FRZ67_RS14685 (WP_147190550.1, 90 aa)
- RpsP, Ribosomal protein S16 (COG0228): FRZ67_RS23845 (WP_147188220.1, 147 aa)
- RpsQ, Ribosomal protein S17 (COG0186): FRZ67_RS19760 (WP_147192306.1, 85 aa)
- RpsR, Ribosomal protein S18 (COG0238): FRZ67_RS16665 (WP_147191308.1, 88 aa)
- RpsS, Ribosomal protein S19 (COG0185): FRZ67_RS19735 (WP_147192301.1, 89 aa)
- RpsT, Ribosomal protein S20 (COG0268): FRZ67_RS21765 (WP_147192673.1, 85 aa)
Not found in this genome: RpsU (COG0828)
